Organism: Pontibacillus marinus BH030004 = DSM 16465. Proteins placed by automatic annotation (unreviewed entries).

Sub-pathway: acetyl-CoA from acetate
Step 1 of 2: acetate kinase (EC 2.7.2.1). Genes: ackA (N783_02935, A0A0A5FXG5)
  acetate + ATP = acetyl phosphate + ADP [RHEA:11352]

Pathway: acetyl-CoA biosynthesis (metabolic intermediate biosynthesis) in Pontibacillus marinus BH030004 = DSM 16465.
